# Thiamine metabolism - Sphingomonas lacunae
KEGG pathway slan00730
Organism: Sphingomonas lacunae (Prokaryotes > Bacteria > Alphaproteobacteria > Sphingomonas)
The steps and any description are KEGG's general ones. This genome's genes are matched to them by orthology.
Class: Metabolism > Metabolism of cofactors and vitamins

Thiamine biosynthesis, prokaryotes, AIR (+ DXP/tyrosine) => TMP/TPP (module M00127, partly present)
1) Sulfur-carrier protein => Adenylyl-[sulfur-carrier protein]. Reaction R07459. No gene is listed for this step.
2) Adenylyl-[sulfur-carrier protein] => Thiocarboxy-[sulfur-carrier protein]. Reaction R07461. No gene is listed for this step.
3) New starting compound: L-Tyrosine => Iminoglycine. Reaction R10246. No gene is listed for this step.
4) 1-Deoxy-D-xylulose 5-phosphate + Iminoglycine + Thiocarboxy-[sulfur-carrier protein] => 2-[(2R,5Z)-2-Carboxy-4-methylthiazol-5(2H)-ylidene]ethyl phosphate. 1-Deoxy-D-xylulose 5-phosphate + Iminoglycine + Thiocarboxy-[sulfur-carrier protein] <=> 2-[(2R,5Z)-2-Carboxy-4-methylthiazol-5(2H)-ylidene]ethyl phosphate + Sulfur-carrier protein + 2 H2O (R10247, EC 2.8.1.10). Catalysed by thiazole synthase: thiS (GV829_02015).
5) 2-[(2R,5Z)-2-Carboxy-4-methylthiazol-5(2H)-ylidene]ethyl phosphate => 2-(2-Carboxy-4-methylthiazol-5-yl)ethyl phosphate. Reaction R09977. No gene is listed for this step.
6) New starting compound: Aminoimidazole ribotide => 4-Amino-2-methyl-5-(phosphooxymethyl)pyrimidine. Aminoimidazole ribotide + S-Adenosyl-L-methionine <=> 4-Amino-2-methyl-5-(phosphooxymethyl)pyrimidine + 5'-Deoxyadenosine + L-Methionine + Formate + CO (R03472, EC 4.1.99.17). Catalysed by phosphomethylpyrimidine synthase: thiC (GV829_07825).
7) 4-Amino-2-methyl-5-(phosphooxymethyl)pyrimidine => 4-Amino-5-hydroxymethyl-2-methylpyrimidine diphosphate. ATP + 4-Amino-2-methyl-5-(phosphooxymethyl)pyrimidine <=> ADP + 4-Amino-5-hydroxymethyl-2-methylpyrimidine diphosphate (R04509, EC 2.7.4.7). Catalysed by hydroxymethylpyrimidine/phosphomethylpyrimidine kinase: thiD (GV829_13640).
8) 4-Amino-5-hydroxymethyl-2-methylpyrimidine diphosphate + 2-(2-Carboxy-4-methylthiazol-5-yl)ethyl phosphate => Thiamin monophosphate. 4-Amino-5-hydroxymethyl-2-methylpyrimidine diphosphate + 2-(2-Carboxy-4-methylthiazol-5-yl)ethyl phosphate <=> Thiamin monophosphate + Diphosphate + CO2 (R10712, EC 2.5.1.3). Catalysed by thiamine-phosphate pyrophosphorylase: thiE (GV829_10955), GV829_05010.
9) Thiamin monophosphate => Thiamin diphosphate. ATP + Thiamin monophosphate <=> ADP + Thiamin diphosphate (R00617, EC 2.7.4.16). Catalysed by thiamine-monophosphate kinase: thiL (GV829_01510).

Thiamine salvage pathway, HMP/HET => TMP (module M00899, partly present)
1) 5-(2-Hydroxyethyl)-4-methylthiazole => 4-Methyl-5-(2-phosphooxyethyl)thiazole. Reaction R04448. No gene is listed for this step.
2) New starting compound: 4-Amino-5-hydroxymethyl-2-methylpyrimidine => 4-Amino-2-methyl-5-(phosphooxymethyl)pyrimidine. ATP + 4-Amino-5-hydroxymethyl-2-methylpyrimidine <=> ADP + 4-Amino-2-methyl-5-(phosphooxymethyl)pyrimidine (R03471, EC 2.7.1.49). Catalysed by hydroxymethylpyrimidine/phosphomethylpyrimidine kinase: thiD.
3) 4-Amino-2-methyl-5-(phosphooxymethyl)pyrimidine => 4-Amino-5-hydroxymethyl-2-methylpyrimidine diphosphate. Reaction R04509 (thiD), as in step 7 of module M00127.
4) 4-Amino-5-hydroxymethyl-2-methylpyrimidine diphosphate + 4-Methyl-5-(2-phosphooxyethyl)thiazole => Thiamin monophosphate. 4-Amino-5-hydroxymethyl-2-methylpyrimidine diphosphate + 4-Methyl-5-(2-phosphooxyethyl)thiazole <=> Diphosphate + Thiamin monophosphate (R03223, EC 2.5.1.3). Catalysed by thiamine-phosphate pyrophosphorylase: thiE, GV829_05010.

Further reactions
* Thiamin diphosphate => Thiamin triphosphate. Thiamin diphosphate + ADP <=> Thiamin triphosphate + AMP (R11319, EC 2.7.4.3). Catalysed by adenylate kinase: GV829_05370.
* D-Glyceraldehyde 3-phosphate + Pyruvate => 1-Deoxy-D-xylulose 5-phosphate. Pyruvate + D-Glyceraldehyde 3-phosphate <=> 1-Deoxy-D-xylulose 5-phosphate + CO2 (R05636, EC 2.2.1.7). Catalysed by 1-deoxy-D-xylulose-5-phosphate synthase: GV829_00480.
* [Enzyme]-cysteine + L-Cysteine => [Enzyme]-S-sulfanylcysteine. [Enzyme]-cysteine + L-Cysteine <=> [Enzyme]-S-sulfanylcysteine + L-Alanine (R07460, EC 2.8.1.7). Catalysed by cysteine desulfurase: GV829_09850.
